phospholipid remodeling (phosphatidylcholine, yeast)

Organism: Cannabis sativa Purple Kush
Source: Csativa_pkCyc enzyme list, placed on PMN pathways by enzyme name (computationally predicted pathway/genome database)

Steps:
1. 1,2-dipalmitoyl-phosphatidylcholine + H2O => 1-16:0-2-lysophosphatidylcholine + palmitate + H+ (EC 3.1.1.4; RXN-15065)
   no enzyme is linked to this step in the database
   follows step 2
2. 1-16:0-2-lysophosphatidylcholine + palmitoyl-CoA <=> 1,2-dipalmitoyl-phosphatidylcholine + coenzyme A (EC 2.3.1.23; RXN-15066)
   no enzyme is linked to this step in the database
   follows step 3
3. a phosphatidylcholine + a 1,2-diacyl-sn-glycerol => a triacyl-sn-glycerol + a 2-lysophosphatidylcholine (EC 2.3.1.158; RXN-1641)
   enzyme: Phospholipid:diacylglycerol acyltransferase, encoded by PK00055.1, PK09431.1, PK07988.1, PK27232.1, PK24761.1

Genes (5): PK00055.1, PK09431.1, PK07988.1, PK27232.1, PK24761.1

Identifier: PWY-7416
Pathway class: Phosphatidylcholine Biosynthesis
Linked pathways: 1,2-dipalmitoyl-phosphatidylcholine -> phosphatidylcholine biosynthesis V
Evidence in the reference record: experimental
References: PMID 22345606, 14321173, 31173, 14413818, 17726007, 16339082, 22090344, 19608739, 7871882, 16135509, 16267052, 20332534, 9930410, 15588229

Summary (from the reference record of this pathway):
The homeostasis of glycerophospholipids constitutes an indispensable element for buildup, maintenance and component dynamics of cell membranes in all organisms. The many different phospholipid molecular species found in yeast basically vary in their composition of fatty acids esterified to the sn-1 and sn-2 position of a phosphorylated glycerol and a head group which can either be a choline, ethanolamine, L-serine, myo-inositol or the one phospholipid without a head group, i.e. phosphatidate (for example 1-18:1-2-18:1-phosphatidylethanolamine) [PMID 14321173, 22345606]. After the de novo synthesis of phospholipids in the Kennedy pathway (see diacylglycerol and triacylglycerol biosynthesis, phosphatidylcholine biosynthesis I) glycerophospholipids can be degraded (see triacylglycerol degradation, phospholipids degradation) and remodeled (this pathway; see also phospholipid remodeling (phosphatidylethanolamine) and phospholipid remodeling (phosphatidate)). The latter has been proposed by William E.M. Lands [PMID 14413818] who describes in the eponymous 'Lands cycle' a de-acylation-re-acylation process of phospholipids typically characterized by saturated acyl chains at the sn-1 and unsaturated acyl chains at the sn-2 position [PMID 7871882].

This remodeling process starts with the de-acylation at the sn-2 position of phospholipids catalyzed by phospholipases (e.g. phospholipase A2) generating the corresponding lyso-phospholipids. The resulting lyso-phospholipids represent the substrates for acyl-CoA dependent lyso-phospholipid acyltransferases or phospholipid transacylases which can re-acylate the sn-2 position. Generally, the Lands cycle constitutes an exchange of fatty acids at the sn-2 position which is an substantial factor in the maintenance of the homeostasis of phospholipids [PMID 17010666]. This de- and re-acylation process translates into many physiological functions, for example increasing membrane fluidity through a higher percentage of unsaturated acyl chains, re-esterification of exogenous lyso-phospholipids [PMID 17726007], buffering excess toxic fatty acids [PMID 22090344, 19608739] and maintenance of the intrinsic membrane curvature necessary to preserve membrane integrity [PMID 16339082, 31173].

In the phosphatidylcholine remodeling pathway the de-acylation of 1,2-dipalmitoyl-phosphatidylcholine is catalyzed by the phospholipase A2 activity of the triacylglycerol lipase TGL4p [PMID 16135509, 16267052, 20332534] whereas the re-acylation of 1-16:0-2-lysophosphatidylcholine is carried out by the acyl-CoA dependent lyso-phosphatidylcholine acyltransferase (TAZ1p) [PMID 9930410, 15588229]. Phosphatidylcholine (PC) is a very dominant phospholipid species in membranes of most eukaryotic organisms [PMID 17010666] and as such its homeostasis must be under a very tight control to ensure the proper functioning of cell membranes [PMID 16339082].
